Biosynthesis of various plant secondary metabolites - Heterobasidion irregulare
KEGG pathway hir00999
Organism: Heterobasidion irregulare (Eukaryotes > Fungi > Basidiomycetes > Agaricomycetes)
Derived from the reference map by orthology, which does not show that the pathway is active here.
Class: Metabolism > Biosynthesis of other secondary metabolites

Reactions:
L-Methionine => S-Adenosyl-L-methionine. Orthophosphate + Diphosphate + S-Adenosyl-L-methionine <=> ATP + L-Methionine + H2O (R00177, EC 2.5.1.6). Catalysed by S-adenosylmethionine synthetase: HETIRDRAFT_445859, HETIRDRAFT_60007.
cis-beta-D-Glucosyl-2-hydroxycinnamate => cis-2-Hydroxycinnamate. cis-beta-D-Glucosyl-2-hydroxycinnamate + H2O <=> cis-2-Hydroxycinnamate + D-Glucose (R04998, EC 3.2.1.21). Catalysed by beta-glucosidase: HETIRDRAFT_46597, HETIRDRAFT_127478, HETIRDRAFT_123490, HETIRDRAFT_482848, HETIRDRAFT_181259, HETIRDRAFT_60775, HETIRDRAFT_68322.
3-Dehydroshikimate => 3,5-Dehydroshikimate. 3-Dehydroshikimate + NADP+ <=> 3,5-Dehydroshikimate + NADPH + H+ (R12885, EC 1.1.1.25). Catalysed by pentafunctional AROM polypeptide: HETIRDRAFT_331603.

Compounds on the reference map, across all species:
S-Adenosyl-L-methionine; Acetyl-CoA; Oxaloacetate; L-Aspartate; L-Methionine; Phosphoenolpyruvate; L-Tryptophan; L-Phenylalanine; L-Tyrosine; Malonyl-CoA; Anthranilate; Agmatine; p-Coumaroyl-CoA; Chorismate; Prephenate; Caffeoyl-CoA; Geranylgeranyl diphosphate; Feruloyl-CoA; trans-Cinnamate; trans,trans-Farnesyl diphosphate; Indole; Shikimate; Coniferyl alcohol; Squalene; Bergaptol; Xanthotoxol; (S)-2,3-Epoxysqualene; 1-O-Galloyl-beta-D-glucose; 3-(2-Hydroxyphenyl)propanoate; Gallate; Scopolin; Bergapten; Scopoletin; trans-2-Hydroxycinnamate; Xanthotoxin; Isopimpinellin; Dihydrocoumarin; 3-Dehydroshikimate; 5-Hydroxyxanthotoxin; Indoleglycerol phosphate; p-Coumaroylagmatine; Pentagalloylglucose; DIMBOA-glucoside; trans-beta-D-Glucosyl-2-hydroxycinnamate; Nicotianamine; (+)-Pinoresinol; cis-2-Hydroxycinnamate; cis-beta-D-Glucosyl-2-hydroxycinnamate; Coumarin; Zeaxanthin; Dronabinol; Cannabidiol; Gramine; Hordatine A; Hordatine B; Crocetin; Crocin; beta-Amyrin; Echinocystic acid; Ginsenoside Rg1; Quillaic acid; Angelicin; Esculetin; Fraxetin; Marmesin; Psoralen; Scoparone; Umbelliferone; Deoxypodophyllotoxin; Dihydroanhydropodorhizol; Lariciresinol; Matairesinol; Cannabidiolic acid; Podophyllotoxin; 3-Hydroxyindolin-2-one; Indolin-2-one; 2'-Deoxymugineic acid; 3''-Deamino-3''-oxonicotianamine; Mugineic acid; 3-Epihydroxymugineic acid; 3-Epihydroxy-2'-deoxymugineic acid; HBOA; DIBOA; DIBOA-glucoside; Picrocrocin; Safranal; Oleanolic acid; trans-Crocetin (beta-D-glucosyl) (beta-D-gentibiosyl) ester; TRIBOA-glucoside; Isoscopoletin; Osthenol; Demethylsuberosin; Secoisolariciresinol; Feruloylagmatine; (+)-Columbianetin; Crocetin dialdehyde; (3S)-3-Hydroxycyclocitral; Dammarenediol-II; beta-D-Glucosyl crocetin; Bis(beta-D-glucosyl) crocetin; beta-D-Gentiobiosyl crocetin; Cannabigerolate; 3,5,7-Trioxododecanoyl-CoA; 2,4-Dihydroxy-6-pentylbenzoate; (-)-Lariciresinol; (-)-Pinoresinol; (+)-Secoisolariciresinol; Ginsenoside Rb1; Protopanaxadiol; Protopanaxatriol; Ginsenoside Rd; Ginsenoside Rg3; Ginsenoside F2; Ginsenoside F1; beta-Citraurin; Bursehernin; (-)-5'-Demethylyatein; Pluviatolide; 6-Hydroxyferuloyl-CoA; 3-(Aminomethyl)indole; (1H-Indol-3-yl)-N-methylmethanamine; Delta9-Tetrahydrocannabinolate; Sideretin; 2,4-Dihydroxycinnamoyl-CoA; Ginsenoside C-K; (20S)-Ginsenoside Rh2; Ginsenoside Rh1; Bergamottin; Epoxybergamottin; 6',7'-Dihydroxybergamottin; 3,5-Dehydroshikimate; 5,8-Dihydroxypsoralen; 8-Hydroxybergapten; 6,7,8-Trihydroxycoumarin; Quillaic acid 3-O-beta-D-glucuronide; Quillaic acid 3-O-beta-D-galactosyl-1,2-beta-D-glucuronide; Quillaic acid 3-O-beta-D-xylosyl-1,3-(beta-D-galactosyl-1,2)-beta-D-glucuronide; Quillaic acid 3-O-alpha-L-rhamnosyl-1,3-(beta-D-galactosyl-1,2)-beta-D-glucuronide; Quillaic acid 3-O-beta-D-xylosyl-1,3-(beta-D-galactosyl-1,2)-beta-D-glucuronide-28-O-beta-D-fucoside; Quillaic acid 3-O-alpha-L-rhamnosyl-1,3-(beta-D-galactosyl-1,2)-beta-D-glucuronide-28-O-beta-D-fucoside; Quillaic acid 3-O-beta-D-xylosyl-1,3-(beta-D-galactosyl-1,2)-beta-D-glucuronide-28-O-alpha-L-rhamnosyl-1,2-beta-D-fucoside; Quillaic acid 3-O-alpha-L-rhamnosyl-1,3-(beta-D-galactosyl-1,2)-beta-D-glucuronide-28-O-alpha-L-rhamnosyl-1,2-beta-D-fucoside; Quillaic acid 3-O-beta-D-xylosyl-1,3-(beta-D-galactosyl-1,2)-beta-D-glucuronide-28-O-beta-D-xylosyl-1,4-alpha-L-rhamnosyl-1,2-beta-D-fucoside; Quillaic acid 3-O-alpha-L-rhamnosyl-1,3-(beta-D-galactosyl-1,2)-beta-D-glucuronide-28-O-beta-D-xylosyl-1,4-alpha-L-rhamnosyl-1,2-beta-D-fucoside; Quillaic acid 3-O-beta-D-xylosyl-1,3-(beta-D-galactosyl-1,2)-beta-D-glucuronide-28-O-beta-D-xylosyl-1,3-beta-D-xylosyl-1,4-alpha-L-rhamnosyl-1,2-beta-D-fucoside; Quillaic acid 3-O-alpha-L-rhamnosyl-1,3-(beta-D-galactosyl-1,2)-beta-D-glucuronide-28-O-beta-D-xylosyl-1,3-beta-D-xylosyl-1,4-alpha-L-rhamnosyl-1,2-beta-D-fucoside; Quillaic acid 3-O-beta-D-xylosyl-1,3-(beta-D-galactosyl-1,2)-beta-D-glucuronide-28-O-beta-D-apiosyl-1,3-beta-D-xylosyl-1,4-alpha-L-rhamnosyl-1,2-beta-D-fucoside; Quillaic acid 3-O-alpha-L-rhamnosyl-1,3-(beta-D-galactosyl-1,2)-beta-D-glucuronide-28-O-beta-D-apiosyl-1,3-beta-D-xylosyl-1,4-alpha-L-rhamnosyl-1,2-beta-D-fucoside; Quillaic acid 3-O-beta-D-xylosyl-1,3-(beta-D-galactosyl-1,2)-beta-D-glucuronide 28-O-beta-D-apiosyl-1,3-beta-D-xylosyl-1,4-(beta-D-glucosyl-1,3)-alpha-L-rhamnosyl-1,2-(alpha-L-rhamnosyl-1,3)-4-O-acetyl-beta-D-fucoside

Related pathways:
Glycolysis / Gluconeogenesis; Citrate cycle (TCA cycle); Cysteine and methionine metabolism; Phenylalanine, tyrosine and tryptophan biosynthesis; Terpenoid backbone biosynthesis
